Disease: Hyperammonemia
Species: Mus musculus
Database: Rat Genome Database disease ontology annotations
Description: Elevated level of AMMONIA in the blood. It is a sign of defective CATABOLISM of AMINO ACIDS or ammonia to UREA.
Identifier: DOID:9008972
Parent terms: is a Pathologic Processes
Child terms with annotated genes: ornithine translocase deficiency (1); systemic primary carnitine deficiency disease (3); CARBONIC ANHYDRASE VA DEFICIENCY, HYPERAMMONEMIA DUE TO (2); ornithine carbamoyltransferase deficiency (3)
Evidence codes: ISO sequence orthology

Genes annotated directly (32):
- Asl (argininosuccinate lyase): ISO from ClinVar PMID:17326097
- Ass1 (argininosuccinate synthetase 1): ISO PMID:10353334; ISO from ClinVar PMID:12815590
- Ca5a (carbonic anhydrase 5A): ISO from ClinVar PMID:25741868
- Cc2d2a (coiled-coil and C2 domain containing 2A): ISO from ClinVar PMID:25741868
- Cftr (CF transmembrane conductance regulator): ISO from ClinVar PMID:12007216
- Cps1 (carbamoyl-phosphate synthetase 1): ISO from CTD PMID:17310273; ISO from ClinVar PMID:21120950
- Galt (galactose-1-phosphate uridyl transferase): ISO from ClinVar PMID:10070616
- Glud1 (glutamate dehydrogenase 1): ISO from CTD PMID:9571255
- Gys2 (glycogen synthase 2): ISO from ClinVar PMID:16199547
- Hlcs (holocarboxylase synthetase (biotin- [propriony-Coenzyme A-carboxylase (ATP-hydrolysing)] ligase)): ISO from ClinVar PMID:25741868
- Hmgcs2 (3-hydroxy-3-methylglutaryl-Coenzyme A synthase 2): ISO from ClinVar PMID:25741868
- Hsd17b10 (hydroxysteroid (17-beta) dehydrogenase 10): ISO from ClinVar PMID:25741868
- Huwe1 (HECT, UBA and WWE domain containing 1): ISO from ClinVar PMID:25741868
- Ivd (isovaleryl coenzyme A dehydrogenase): ISO from ClinVar PMID:25741868
- Kcnq2 (potassium voltage-gated channel, subfamily Q, member 2): ISO from ClinVar PMID:12742592
- Mmut (methylmalonyl-Coenzyme A mutase): ISO from ClinVar PMID:15643616
- Mpo (myeloperoxidase): ISO from ClinVar PMID:15108282
- Nags (N-acetylglutamate synthase): ISO from CTD PMID:12594532; ISO from ClinVar PMID:12594532
- Nbas (neuroblastoma amplified sequence): ISO from ClinVar PMID:25741868
- Otc (ornithine transcarbamylase): ISO from CTD PMID:10227223; ISO PMID:11793468; ISO PMID:8956038
- Pccb (propionyl Coenzyme A carboxylase, beta polypeptide): ISO from ClinVar PMID:25741868
- Pcx (pyruvate carboxylase): ISO from ClinVar PMID:12112657
- Pgap2 (post-GPI attachment to proteins 2): ISO from ClinVar PMID:25741868
- Pnpo (pyridoxine 5'-phosphate oxidase): ISO from ClinVar PMID:28492532
- Ppp2r5d (protein phosphatase 2, regulatory subunit B', delta): ISO from ClinVar PMID:25741868
- Prkcq (protein kinase C, theta): ISO PMID:15606904
- Shank3 (SH3 and multiple ankyrin repeat domains 3): ISO from ClinVar PMID:32581362
- Slc25a15 (solute carrier family 25 (mitochondrial carrier ornithine transporter), member 15): ISO PMID:10369256
- Tango2 (transport and golgi organization 2): ISO from ClinVar PMID:25741868
- Tbl1xr1 (Tbl1x/y related 1): ISO from ClinVar PMID:26769062
- Tlr5 (toll-like receptor 5): ISO from CTD PMID:30508503
- Tyms (thymidylate synthase): ISO from CTD PMID:20714149

Genes annotated directly: ISO from ClinVar (4):
- Nckap1 (NCK-associated protein 1)
- Prr12 (proline rich 12)
- Pura (purine rich element binding protein A)
- Slc9a1 (solute carrier family 9 (sodium/hydrogen exchanger), member 1)

Further genes annotated to more specific terms (5):
- Igfbp3 (insulin-like growth factor binding protein 3)
- Phka1 (phosphorylase kinase alpha 1)
- Rnf167 (ring finger protein 167)
- Slc22a5 (solute carrier family 22 (organic cation transporter), member 5)
- Zbtb18 (zinc finger and BTB domain containing 18)
